# Histidine metabolism - Corynebacterium aquatimens
KEGG pathway caqm00340
Organism: Corynebacterium aquatimens (Prokaryotes > Bacteria > Actinomycetota > Corynebacterium)
Projected from a reference pathway through KEGG orthologs, so not all of it need apply to this organism.
Class: Metabolism > Amino acid metabolism

Histidine biosynthesis, PRPP => histidine (module M00026, complete in this genome):
1) 5-Phospho-alpha-D-ribose 1-diphosphate <=> 1-(5-Phospho-D-ribosyl)-ATP. 1-(5-Phospho-D-ribosyl)-ATP + Diphosphate <=> ATP + 5-Phospho-alpha-D-ribose 1-diphosphate (R01071, EC 2.4.2.17). Catalysed by ATP phosphoribosyltransferase: hisG (CAQUA_05735).
2) 1-(5-Phospho-D-ribosyl)-ATP => Phosphoribosyl-AMP. 1-(5-Phospho-D-ribosyl)-ATP + H2O <=> Phosphoribosyl-AMP + Diphosphate (R04035, EC 3.6.1.31). Catalysed by phosphoribosyl-ATP pyrophosphohydrolase: hisE (CAQUA_05730).
3) Phosphoribosyl-AMP => 5-(5-Phospho-D-ribosylaminoformimino)-1-(5-phosphoribosyl)-imidazole-4-carboxamide. Phosphoribosyl-AMP + H2O <=> 5-(5-Phospho-D-ribosylaminoformimino)-1-(5-phosphoribosyl)-imidazole-4-carboxamide (R04037, EC 3.5.4.19). Catalysed by phosphoribosyl-AMP cyclohydrolase: CAQUA_04160.
4) 5-(5-Phospho-D-ribosylaminoformimino)-1-(5-phosphoribosyl)-imidazole-4-carboxamide <=> N-(5'-Phospho-D-1'-ribulosylformimino)-5-amino-1-(5''-phospho-D-ribosyl)-4-imidazolecarboxamide (R04640, EC 5.3.1.16). Catalysed by phosphoribosyl isomerase A: hisA (CAQUA_04145).
5) N-(5'-Phospho-D-1'-ribulosylformimino)-5-amino-1-(5''-phospho-D-ribosyl)-4-imidazolecarboxamide => D-erythro-1-(Imidazol-4-yl)glycerol 3-phosphate. N-(5'-Phospho-D-1'-ribulosylformimino)-5-amino-1-(5''-phospho-D-ribosyl)-4-imidazolecarboxamide + L-Glutamine <=> D-erythro-1-(Imidazol-4-yl)glycerol 3-phosphate + 1-(5'-Phosphoribosyl)-5-amino-4-imidazolecarboxamide + L-Glutamate (R04558, EC 4.3.2.10). Catalysed by imidazole glycerol-phosphate synthase subunit HisF: hisF (CAQUA_04155); imidazole glycerol-phosphate synthase subunit HisH: hisH (CAQUA_04125).
6) D-erythro-1-(Imidazol-4-yl)glycerol 3-phosphate => 3-(Imidazol-4-yl)-2-oxopropyl phosphate. D-erythro-1-(Imidazol-4-yl)glycerol 3-phosphate <=> 3-(Imidazol-4-yl)-2-oxopropyl phosphate + H2O (R03457, EC 4.2.1.19). Catalysed by imidazoleglycerol-phosphate dehydratase: hisB (CAQUA_04110).
7) 3-(Imidazol-4-yl)-2-oxopropyl phosphate <=> L-Histidinol phosphate. L-Histidinol phosphate + 2-Oxoglutarate <=> 3-(Imidazol-4-yl)-2-oxopropyl phosphate + L-Glutamate (R03243, EC 2.6.1.9). Catalysed by histidinol-phosphate aminotransferase: pat (CAQUA_00640), hisC (CAQUA_04105).
8) L-Histidinol phosphate => L-Histidinol. L-Histidinol phosphate + H2O <=> L-Histidinol + Orthophosphate (R03013, EC 3.1.3.15). Catalysed by histidinol-phosphatase: hisN (CAQUA_08700).
9) L-Histidinol => L-Histidinal. L-Histidinol + NAD+ <=> L-Histidinal + NADH + H+ (R03012, EC 1.1.1.23). Catalysed by histidinol dehydrogenase: hisD (CAQUA_04100).
10) L-Histidinal => L-Histidine. L-Histidinal + H2O + NAD+ <=> L-Histidine + NADH + H+ (R01163, EC 1.1.1.23). Catalysed by histidinol dehydrogenase: hisD.

Modules complete in this genome:
Histidine biosynthesis, PRPP => histidine (M00026)
